Organism: Tomitella fengzijianii. Proteins placed by automatic annotation (unreviewed entries).

Other members. Genes: FO059_04615 (A0A516X114)

Pathway: UMP biosynthesis via salvage pathway (pyrimidine metabolism) in Tomitella fengzijianii.
